Pathway: Pyrimidine metabolism - Fusobacterium nucleatum subsp. nucleatum ATCC 25586
KEGG pathway fnu00240
Organism: Fusobacterium nucleatum subsp. nucleatum ATCC 25586 (Prokaryotes > Bacteria > Fusobacteriota > Fusobacterium)
Derived from the reference map by orthology, which does not show that the pathway is active here.
Class: Metabolism > Nucleotide metabolism

## De novo pyrimidine biosynthesis, glutamine (+ PRPP) => UMP (module M00051, partly present)
Step 1: L-Glutamine => Carbamoyl phosphate. 2 ATP + L-Glutamine + HCO3- + H2O <=> 2 ADP + Orthophosphate + L-Glutamate + Carbamoyl phosphate (R00575, EC 6.3.5.5). Catalysed by carbamoyl-phosphate synthase large subunit: FN0422; carbamoyl-phosphate synthase small subunit: FN0421.
Step 2: Carbamoyl phosphate => N-Carbamoyl-L-aspartate. Carbamoyl phosphate + L-Aspartate <=> Orthophosphate + N-Carbamoyl-L-aspartate (R01397, EC 2.1.3.2). Catalysed by aspartate carbamoyltransferase catalytic subunit: FN0419.
Step 3: N-Carbamoyl-L-aspartate <=> (S)-Dihydroorotate. (S)-Dihydroorotate + H2O <=> N-Carbamoyl-L-aspartate (R01993, EC 3.5.2.3). Catalysed by dihydroorotase: FN0420.
Step 4: (S)-Dihydroorotate <=> Orotate. (S)-Dihydroorotate + NAD+ <=> Orotate + H+ + NADH (R01869, EC 1.3.1.14). Catalysed by dihydroorotate dehydrogenase electron transfer subunit: FN0423; dihydroorotate dehydrogenase (NAD+) catalytic subunit: FN0424.
Step 5: Orotate + 5-Phospho-alpha-D-ribose 1-diphosphate <=> Orotidine 5'-phosphate. Orotidine 5'-phosphate + Diphosphate <=> Orotate + 5-Phospho-alpha-D-ribose 1-diphosphate (R01870, EC 2.4.2.10). Catalysed by orotate phosphoribosyltransferase: FN0427.
Step 6: Orotidine 5'-phosphate => UMP. Orotidine 5'-phosphate <=> UMP + CO2 (R00965, EC 4.1.1.23). Catalysed by orotidine-5'-phosphate decarboxylase: FN0426.

## Pyrimidine deoxyribonucleotide biosynthesis, UDP => dTTP (module M00938, partly present)
Step 1: UDP => dUDP. dUDP + Thioredoxin disulfide + H2O <=> Thioredoxin + UDP (R02018, EC 1.17.4.1). Catalysed by ribonucleoside-diphosphate reductase alpha chain: FN0102; ribonucleoside-diphosphate reductase beta chain: FN0103.
Step 2: dUDP <=> dUTP. Reaction R02331. No gene is listed for this step.
Step 3: dUTP => dUMP. dUTP + H2O <=> dUMP + Diphosphate (R02100, EC 3.6.1.23). Catalysed by dUTP diphosphatase: FN1028.
Step 4: dUMP => dTMP. dUMP + 5,10-Methylenetetrahydrofolate <=> Dihydrofolate + dTMP (R02101, EC 2.1.1.45). Catalysed by thymidylate synthase: FN0240.
Step 5: dTMP => dTDP. ATP + dTMP <=> ADP + dTDP (R02094, EC 2.7.4.9). Catalysed by dTMP kinase: FN1323.
Step 6: dTDP <=> dTTP. Reaction R02093. No gene is listed for this step.

## Further reactions
- UMP <=> UDP. ATP + UMP <=> ADP + UDP (R00158, EC 2.7.4.22). Catalysed by uridylate kinase: FN1622.
- Uracil => UMP. UMP + Diphosphate <=> Uracil + 5-Phospho-alpha-D-ribose 1-diphosphate (R00966, EC 2.4.2.9). Catalysed by uracil phosphoribosyltransferase: FN0483; pyrimidine operon attenuation protein / uracil phosphoribosyltransferase: FN0418.
- dUMP => dUDP. ATP + dUMP <=> ADP + dUDP (R02098, EC 2.7.4.9). Catalysed by dTMP kinase: FN1323.
- dTTP => dTMP. dTTP + H2O <=> dTMP + Diphosphate (R11323, EC 3.6.1.-). Catalysed by nucleoside triphosphate pyrophosphatase: FN0759.
- UTP => UMP. UTP + H2O <=> UMP + Diphosphate (R00662, EC 3.6.1.-). Catalysed by nucleoside triphosphate pyrophosphatase: FN0759.
- UTP => dUTP. UTP + Formate <=> dUTP + CO2 + H2O (R11635, EC 1.1.98.6). Catalysed by ribonucleoside-triphosphate reductase (formate): FN0311.
- CTP => CMP. CTP + H2O <=> CMP + Diphosphate (R00515, EC 3.6.1.-). Catalysed by nucleoside triphosphate pyrophosphatase: FN0759.
- CMP <=> CDP. ATP + CMP <=> ADP + CDP (R00512, EC 2.7.4.25). Catalysed by CMP/dCMP kinase: FN1607.
- CDP => dCDP. dCDP + Thioredoxin disulfide + H2O <=> Thioredoxin + CDP (R02024, EC 1.17.4.1). Catalysed by ribonucleoside-diphosphate reductase alpha chain: FN0102; ribonucleoside-diphosphate reductase beta chain: FN0103.
- dCMP => dUMP. dCMP + H2O <=> dUMP + Ammonia (R01663, EC 3.5.4.12). Catalysed by dCMP deaminase: FN1902.
- dCMP <=> dCDP. ATP + dCMP <=> ADP + dCDP (R01665, EC 2.7.4.25). Catalysed by CMP/dCMP kinase: FN1607.
- CTP => dCTP. CTP + Formate <=> dCTP + CO2 + H2O (R11636, EC 1.1.98.6). Catalysed by ribonucleoside-triphosphate reductase (formate): FN0311.
- 2',3'-Cyclic UMP => 3'-UMP. 2',3'-Cyclic UMP + H2O <=> 3'-UMP (R03538, EC 3.1.4.16). Catalysed by 2',3'-cyclic-nucleotide 2'-phosphodiesterase: FN1609.
- 2',3'-Cyclic CMP => 3'-CMP. 2',3'-Cyclic CMP + H2O <=> 3'-CMP (R03929, EC 3.1.4.16). Catalysed by 2',3'-cyclic-nucleotide 2'-phosphodiesterase: FN1609.
